Regulon: DCAR_026483 targets
Species: Daucus carota
Database: PlantRegMap
Method: promoter scan with the factor's binding motif, no further support

Genes with the motif in their promoter (156):
DCAR_000723, DCAR_000896, DCAR_000910, DCAR_000942, DCAR_001042, DCAR_001169, DCAR_001200, DCAR_001410, DCAR_001498, DCAR_002288, DCAR_002817, DCAR_003046, DCAR_003064, DCAR_003956, DCAR_003977, DCAR_003978, DCAR_004053, DCAR_004063, DCAR_004147, DCAR_004376, DCAR_004570, DCAR_004814, DCAR_005072, DCAR_005473, DCAR_005507,
DCAR_005525, DCAR_005652, DCAR_005926, DCAR_006032, DCAR_006710, DCAR_007353, DCAR_007396, DCAR_007508, DCAR_007677, DCAR_007845, DCAR_007973, DCAR_009079, DCAR_009095, DCAR_009205, DCAR_009286, DCAR_009317, DCAR_009400, DCAR_009623, DCAR_009807, DCAR_009858, DCAR_010114, DCAR_010166, DCAR_010366, DCAR_010592, DCAR_010610,
DCAR_010893, DCAR_010913, DCAR_010972, DCAR_011163, DCAR_011746, DCAR_012094, DCAR_012184, DCAR_012650, DCAR_012941, DCAR_013029, DCAR_013193, DCAR_013558, DCAR_013676, DCAR_013804, DCAR_013861, DCAR_014937, DCAR_015002, DCAR_015132, DCAR_015262, DCAR_015667, DCAR_015951, DCAR_016255, DCAR_016260, DCAR_016458, DCAR_017036,
DCAR_017067, DCAR_017194, DCAR_017502, DCAR_017540, DCAR_018770, DCAR_019314, DCAR_019414, DCAR_019471, DCAR_019606, DCAR_019626, DCAR_019633, DCAR_019782, DCAR_019838, DCAR_020408, DCAR_020659, DCAR_021048, DCAR_021062, DCAR_021063, DCAR_021083, DCAR_021353, DCAR_021511, DCAR_021523, DCAR_021554, DCAR_021689, DCAR_021759,
DCAR_022021, DCAR_022122, DCAR_022265, DCAR_022369, DCAR_022548, DCAR_022804, DCAR_022842, DCAR_023168, DCAR_023429, DCAR_023675, DCAR_023801, DCAR_023828, DCAR_023937, DCAR_023956, DCAR_024142, DCAR_024144, DCAR_024236, DCAR_024819, DCAR_024953, DCAR_025174, DCAR_025619, DCAR_025709, DCAR_025829, DCAR_025907, DCAR_026162,
DCAR_026227, DCAR_026247, DCAR_026267, DCAR_026340, DCAR_026422, DCAR_026660, DCAR_027160, DCAR_027223, DCAR_027395, DCAR_027873, DCAR_027954, DCAR_028101, DCAR_028112, DCAR_028366, DCAR_028530, DCAR_028553, DCAR_028561, DCAR_029162, DCAR_029383, DCAR_029901, DCAR_030601, DCAR_030813, DCAR_030903, DCAR_031102, DCAR_031176,
DCAR_031186, DCAR_031334, DCAR_031556, DCAR_031588, DCAR_032238, DCAR_032254
